Organism: Cyclobacterium amurskyense. Proteins placed by automatic annotation (unreviewed entries).

Member: alpha,alpha-trehalose-phosphate synthase (UDP-forming) (EC 2.4.1.15). Genes: CA2015_3288 (A0A0H4PI15)
  D-glucose 6-phosphate + UDP-alpha-D-glucose = alpha,alpha-trehalose 6-phosphate + UDP + H(+) [RHEA:18889]

Pathway: trehalose biosynthesis (glycan biosynthesis) in Cyclobacterium amurskyense.
